Organism: Cucumis melo
Source: MuskmelonCyc enzyme list, placed on PMN pathways by enzyme name (computationally predicted pathway/genome database)

Reaction steps:
1. a tetrahydrofolate + n-1 H2O => 5,6,7,8-tetrahydrofolate + n-1 L-glutamate (EC 3.4.19.9)
   enzyme: Folatepolyglutamate(n), encoded by MELO3C025645.2, MELO3C032479.2
   follows step 2
2. a folylpolyglutamate(n) + L-glutamate + ATP => a folylpolyglutamate(n) + phosphate + ADP (EC 6.3.2.17)
   enzyme: Tetrahydrofolate synthase, encoded by MELO3C021530.2, MELO3C009821.2

Genes (4): MELO3C025645.2, MELO3C032479.2, MELO3C021530.2, MELO3C009821.2

The pathway described above is: folate polyglutamylation II

Identifier: PWY-2161B-PMN
Pathway class: Folate Biosynthesis
Linked pathways: tetrahydrofolate biosynthesis II

Summary (from the reference record of this pathway):
General background: Folates represent key compounds involved in one-carbon metabolism including the biosynthesis of methionine, purines, thymidylate and panthotenate [PMID 11337394]. In general, tetrahydrofolates have a γ-linked polyglutamyl tail with up to seven residues linked to the first glutamate which are subject to ongoing synthesis and turnover [PMID 11960743]. The polyglutamyl tail has been discussed as critical pre-condition for enzyme activity; whereas in contrast to that most carriers prefer monoglutamates [PMID 11310973] About the pathway: There are two enzymes involved in this pathway, the folylpolyglutamate synthase that catalyzes the conversion of folates to polyglutamates and the γ-glutamyl hydrolase (also referred to as pteroyl-γ-glutamyl hydrolase that catalyzes the opposite reaction. Both folypolylglutamate synthase and γ-glutamyl hydrolase exist in Arabidopsis as small gene families. Three cDNA's encoded for folylpolyglutamate synthetase activity (FPGS) but did not exhibit any dihydrofolate synthetase activity (DHFS). The FPGS in generating the polyglutamylated isoforms prevent the transport of unconjugated tetrahydrofolates and process their cell-compartment-dependent biosynthesis [PMID 11752472]. The γ-glutamyl hydrolase has been shown to exist in Arabidopsis in a small family of genes that are tandemly arranged on chromosome 1. Two out of those three genes encoding for the hydrolase have been recombinant expressed and partially characterized in E. coli. They differ in terms of their cleavage pattern indicating that they may complement each other in hydrolyzing the polyglutamyl tail in vivo [PMID 15961386]. It is also interesting to notice the finding that folate deglutamylation may occur extracellularly in plants although the physiological meaning remains to be determined [PMID 8912628].
